Vesicle trafficking > post-Golgi trafficking > vesicle tethering > TRAPP-II complex-specific components > component TRAPPC13
Pisum sativum, MapMan bin assignment (PLAZA 5.0)

Identifier: 22.3.4.6.4
Parent bin: Vesicle trafficking > post-Golgi trafficking > vesicle tethering > TRAPP-II complex-specific components

Genes assigned to this bin (1):
- Psat7g112800
